# DNA damage response > homologous recombination repair (HR) > DNA resection MRE11-RAD50-NBS1 (MRN) complex > component NBS1

Organism: Lupinus albus
Source: MapMan bin assignment (PLAZA 5.0)

Genes assigned to this bin (1):
- Lalb_Chr17g0345771

Identifier: 14.3.3.3
Parent bin: DNA damage response > homologous recombination repair (HR) > DNA resection MRE11-RAD50-NBS1 (MRN) complex
